67827.25 (emmamglass/ProbioticsAndWomensHealth): Limonene and pinene degradation
Organism: Citrobacter werkmanii
10 reactions and 11 genes.
The model file names no subsystems; reactions are grouped by the subsystem or pathway that their identifiers have in BiGG, VMH, KEGG or MetaCyc, so a group may be only a fragment of its pathway.
Gene identifiers with a prefix, such as kphy:AOZ06_24390, appear to be sequence matches in KEGG and can belong to other species.

- (4S,7R)-4-Isopropenyl-7-methyl-2-oxo-oxepanone + H2O → (3S)-6-Hydroxy-3-isopropenyl-heptanoate + H+ in the cytosol. 4-isopropenyl-7-methyloxepan-2-one lactonohydrolase (EC 3.1.1.83), encoded by kphy:AOZ06_24390 or aid:CTZ23_00565 or lmoi:VV02_16325 or lmoi:VV02_08280 or actn:L083_1282.
- trans-2-Methyl-5-isopropylhexa-2,5-dienoyl-CoA + H2O ⇌ 3-Hydroxy-2,6-dimethyl-5-methylene-heptanoyl-CoA in the cytosol. trans-2-Methyl-5-isopropylhexa-2,5-dienoyl-CoA hydro-lyase (EC 4.2.1.17), encoded by cfd:CFNIH1_03635 or cie:AN232_12145.
- cis-2-Methyl-5-isopropylhexa-2,5-dienoyl-CoA + H2O ⇌ 3-Hydroxy-2,6-dimethyl-5-methylene-heptanoyl-CoA in the cytosol. cis-2-Methyl-5-isopropylhexa-2,5-dienoyl-CoA hydro-lyase (EC 4.2.1.17), encoded by cfd:CFNIH1_03635 or cie:AN232_12145.
- (1R,2R,4S)-1-methyl-4-(prop-1-en-2-yl)cyclohexane-1,2-diol → (4S)-Limonene-1,2-epoxide + H2O in the cytosol. limonene-1,2-epoxide hydrolase (EC 3.3.2.8), encoded by rha:RHA1_ro01516.
- Limonene-1,2-diol → Limonene oxide + H2O in the cytosol. limonene-1,2-epoxide hydrolase (EC 3.3.2.8), encoded by rha:RHA1_ro01516.
- Perillyl alcohol + NAD ⇌ Perillaldehyde + NADH + H+ in the cytosol. Perillyl-alcohol:NAD+ oxidoreductase (EC 1.1.1.144), encoded by ag:AAC25032.
- (+)-Limonene + NADPH + O2 + H+ → H2O + NADP + Limonene oxide in the cytosol. limonene,NADPH:oxygen oxidoreductase (EC 1.14.13.107), encoded by mthn:4412656_02907 or sphj:BSL82_10485.
- NADH + O2 + H+ + Limonene → (4S)-Limonene-1,2-epoxide + H2O + NAD in the cytosol. (S)-limonene,NADH:oxygen oxidoreductase (EC 1.14.13.107), encoded by mthn:4412656_02907 or sphj:BSL82_10485.
- NADH + O2 + H+ + (+)-Limonene → H2O + NAD + Limonene oxide in the cytosol. Limonene 1,2-Monooxygenase (EC 1.14.13.107), encoded by mthn:4412656_02907 or sphj:BSL82_10485.
- NADPH + O2 + H+ + Limonene → H2O + NADP + (4S)-Limonene-1,2-epoxide in the cytosol. (S)-limonene,NADPH:oxygen oxidoreductase (EC 1.14.13.107), encoded by mthn:4412656_02907 or sphj:BSL82_10485.

Genes: kphy:AOZ06_24390, aid:CTZ23_00565, lmoi:VV02_16325, lmoi:VV02_08280, actn:L083_1282, cfd:CFNIH1_03635, cie:AN232_12145, rha:RHA1_ro01516, ag:AAC25032, mthn:4412656_02907, sphj:BSL82_10485